One subsystem of 16bestgem Scytosiphon promiscuus MALE, a genome-scale metabolic model of Scytosiphon promiscuus: 7 reactions and 323 genes.

1. RXN-15556
   an [E1 ubiquitin-activating enzyme]-S-ubiquitinyl-L-cysteine + an [E2 ubiquitin-conjugating enzyme]-L-cysteine → an [E1 ubiquitin-activating enzyme]-L-cysteine + an [E2 ubiquitin-conjugating enzyme]-S-ubiquitinyl-L-cysteine  (cytosol)
   Genes: (S_promiscuus_M_contig23_6913_1) or (S_promiscuus_M_contig4_12180_1) or (S_promiscuus_M_contig14_2905_1) or (S_promiscuus_M_contig11_1438_1) or (S_promiscuus_M_contig23_6748_1) or (S_promiscuus_M_contig53_15424_1) or (S_promiscuus_M_contig29_8516_1) or (S_promiscuus_M_contig29_8697_1) or (S_promiscuus_M_contig26_7641_1) or (S_promiscuus_M_contig2_4773_1) or (S_promiscuus_M_contig29_8508_1) or (S_promiscuus_M_contig74_17705_1) or (S_promiscuus_M_contig22_6459_1) or (S_promiscuus_M_contig9_18835_1) or (S_promiscuus_M_contig35_10980_1 and S_promiscuus_M_contig1_330_1) or (S_promiscuus_M_contig11_1359_1) or (S_promiscuus_M_contig6_16259_1) or (S_promiscuus_M_contig5_14396_1) or (S_promiscuus_M_contig34_10692_1) or (S_promiscuus_M_contig35_10980_1) or (S_promiscuus_M_contig1_350_1) or (S_promiscuus_M_contig40_12891_1) or (S_promiscuus_M_contig1_330_1) or (S_promiscuus_M_contig7_17319_1) or (S_promiscuus_M_contig36_11227_1) or (S_promiscuus_M_contig7_17534_1) or (S_promiscuus_M_contig31_9985_1) or (S_promiscuus_M_contig4_12187_1) or (S_promiscuus_M_contig25_7331_1 and S_promiscuus_M_contig34_10793_1) or (S_promiscuus_M_contig5_14773_1 and S_promiscuus_M_contig18_4123_1) or (S_promiscuus_M_contig3_8954_1) or (S_promiscuus_M_contig22_6426_1) or (S_promiscuus_M_contig4_12187_1 and S_promiscuus_M_contig5_14396_1) or (S_promiscuus_M_contig17_3837_1) or (S_promiscuus_M_contig20_5707_1) or (S_promiscuus_M_contig35_10923_1) or (S_promiscuus_M_contig8_18058_1) or (S_promiscuus_M_contig21_6067_1) or (S_promiscuus_M_contig2_5582_1) or (S_promiscuus_M_contig38_11617_1 and S_promiscuus_M_contig35_10893_1) or (S_promiscuus_M_contig11_1449_1) or (S_promiscuus_M_contig23_6889_1) or (S_promiscuus_M_contig34_10576_1)

2. RXN-15559
   an [E2 ubiquitin-conjugating enzyme]-S-ubiquitinyl-L-cysteine + a [HECT-type E3 ubiquitin transferase]-L-cysteine → an [E2 ubiquitin-conjugating enzyme]-L-cysteine + a [HECT-type E3 ubiquitin transferase]-S-ubiquitinyl-L-cysteine  (cytosol)
   Genes: (S_promiscuus_M_contig14_2768_1) or (S_promiscuus_M_contig30_9696_1) or (S_promiscuus_M_contig30_9665_1 and S_promiscuus_M_contig24_7132_1) or (S_promiscuus_M_contig4_12236_1) or (S_promiscuus_M_contig2_5377_1) or (S_promiscuus_M_contig2_5582_1) or (S_promiscuus_M_contig1_299_1) or (S_promiscuus_M_contig13_2532_1) or (S_promiscuus_M_contig2_5216_1) or (S_promiscuus_M_contig13_2166_1) or (S_promiscuus_M_contig4_12519_1) or (S_promiscuus_M_contig24_7076_1) or (S_promiscuus_M_contig38_11617_1) or (S_promiscuus_M_contig33_10509_1) or (S_promiscuus_M_contig2_5488_1) or (S_promiscuus_M_contig5_14372_1) or (S_promiscuus_M_contig30_9774_1) or (S_promiscuus_M_contig1_298_1) or (S_promiscuus_M_contig21_6067_1) or (S_promiscuus_M_contig5_14830_1) or (S_promiscuus_M_contig33_10487_1) or (S_promiscuus_M_contig33_10507_1) or (S_promiscuus_M_contig4_12676_1) or (S_promiscuus_M_contig15_3138_1) or (S_promiscuus_M_contig30_9772_1) or (S_promiscuus_M_contig36_11190_1) or (S_promiscuus_M_contig2_5060_1) or (S_promiscuus_M_contig2_5215_1 and S_promiscuus_M_contig2_5216_1) or (S_promiscuus_M_contig41_13077_1) or (S_promiscuus_M_contig40_12822_1) or (S_promiscuus_M_contig14_2768_1 and S_promiscuus_M_contig14_2766_1) or (S_promiscuus_M_contig38_11617_1 and S_promiscuus_M_contig35_10893_1) or (S_promiscuus_M_contig30_9774_1 and S_promiscuus_M_contig5_14543_1 and S_promiscuus_M_contig30_9775_1 and S_promiscuus_M_contig30_9772_1) or (S_promiscuus_M_contig39_11912_1) or (S_promiscuus_M_contig10_1230_1) or (S_promiscuus_M_contig35_10893_1) or (S_promiscuus_M_contig4_12012_1) or (S_promiscuus_M_contig2_5215_1) or (S_promiscuus_M_contig24_7138_1 and S_promiscuus_M_contig30_9665_1 and S_promiscuus_M_contig24_7132_1) or (S_promiscuus_M_contig30_9774_1 and S_promiscuus_M_contig30_9772_1 and S_promiscuus_M_contig30_9775_1) or (S_promiscuus_M_contig43_13310_1) or (S_promiscuus_M_contig23_6622_1) or (S_promiscuus_M_contig4_12292_1) or (S_promiscuus_M_contig13_2319_1) or (S_promiscuus_M_contig10_836_1) or (S_promiscuus_M_contig5_14600_1) or (S_promiscuus_M_contig30_9774_1 and S_promiscuus_M_contig30_9772_1) or (S_promiscuus_M_contig59_15886_1) or (S_promiscuus_M_contig20_5896_1 and S_promiscuus_M_contig22_6362_1 and S_promiscuus_M_contig18_4105_1 and S_promiscuus_M_contig28_8083_1) or (S_promiscuus_M_contig18_4311_1) or (S_promiscuus_M_contig8_18058_1) or (S_promiscuus_M_contig3_9548_1) or (S_promiscuus_M_contig20_5911_1) or (S_promiscuus_M_contig11_1440_1) or (S_promiscuus_M_contig30_9773_1) or (S_promiscuus_M_contig19_4570_1) or (S_promiscuus_M_contig33_10406_1) or (S_promiscuus_M_contig37_11382_1) or (S_promiscuus_M_contig24_7138_1) or (S_promiscuus_M_contig37_11383_1) or (S_promiscuus_M_contig3_9477_1) or (S_promiscuus_M_contig8_18396_1) or (S_promiscuus_M_contig33_10506_1) or (S_promiscuus_M_contig43_13315_1) or (S_promiscuus_M_contig27_7853_1) or (S_promiscuus_M_contig56_15714_1) or (S_promiscuus_M_contig33_10506_1 and S_promiscuus_M_contig33_10505_1) or (S_promiscuus_M_contig4_12253_1) or (S_promiscuus_M_contig13_2447_1) or (S_promiscuus_M_contig4_12011_1) or (S_promiscuus_M_contig2_5484_1) or (S_promiscuus_M_contig5_14376_1) or (S_promiscuus_M_contig33_10424_1) or (S_promiscuus_M_contig23_6635_1) or (S_promiscuus_M_contig11_1818_1) or (S_promiscuus_M_contig22_6362_1) or (S_promiscuus_M_contig7_17357_1 and S_promiscuus_M_contig33_10538_1) or (S_promiscuus_M_contig9_18735_1 and S_promiscuus_M_contig9_19003_1 and S_promiscuus_M_contig9_18732_1 and S_promiscuus_M_contig65_16850_1 and S_promiscuus_M_contig9_18736_1) or (S_promiscuus_M_contig23_6842_1) or (S_promiscuus_M_contig3_8805_1)

3. RXN-15560
   a [HECT-type E3 ubiquitin transferase]-S-ubiquitinyl-L-cysteine + a [protein]-L-lysine → a [HECT-type E3 ubiquitin transferase]-L-cysteine + a [protein]-N6-monoubiquitinyl-L-lysine + H+  (cytosol)
   Genes: (S_promiscuus_M_contig27_7853_1) or (S_promiscuus_M_contig30_9774_1 and S_promiscuus_M_contig5_14543_1 and S_promiscuus_M_contig30_9775_1 and S_promiscuus_M_contig30_9772_1) or (S_promiscuus_M_contig2_5488_1) or (S_promiscuus_M_contig4_12292_1) or (S_promiscuus_M_contig14_2768_1 and S_promiscuus_M_contig14_2766_1) or (S_promiscuus_M_contig13_2319_1) or (S_promiscuus_M_contig30_9696_1) or (S_promiscuus_M_contig2_5582_1) or (S_promiscuus_M_contig10_1230_1) or (S_promiscuus_M_contig5_14372_1) or (S_promiscuus_M_contig2_5215_1 and S_promiscuus_M_contig2_5216_1) or (S_promiscuus_M_contig38_11617_1 and S_promiscuus_M_contig35_10893_1) or (S_promiscuus_M_contig13_2166_1) or (S_promiscuus_M_contig33_10506_1 and S_promiscuus_M_contig33_10505_1) or (S_promiscuus_M_contig15_3138_1) or (S_promiscuus_M_contig33_10424_1) or (S_promiscuus_M_contig33_10509_1) or (S_promiscuus_M_contig5_14830_1) or (S_promiscuus_M_contig23_6635_1) or (S_promiscuus_M_contig11_1818_1) or (S_promiscuus_M_contig22_6362_1) or (S_promiscuus_M_contig2_5377_1) or (S_promiscuus_M_contig2_5216_1) or (S_promiscuus_M_contig7_17357_1 and S_promiscuus_M_contig33_10538_1) or (S_promiscuus_M_contig9_18735_1 and S_promiscuus_M_contig9_19003_1 and S_promiscuus_M_contig9_18732_1 and S_promiscuus_M_contig65_16850_1 and S_promiscuus_M_contig9_18736_1) or (S_promiscuus_M_contig43_13310_1) or (S_promiscuus_M_contig35_10893_1) or (S_promiscuus_M_contig33_10487_1) or (S_promiscuus_M_contig1_299_1) or (S_promiscuus_M_contig21_6067_1) or (S_promiscuus_M_contig23_6842_1) or (S_promiscuus_M_contig3_8805_1) or (S_promiscuus_M_contig5_14600_1) or (S_promiscuus_M_contig14_2768_1) or (S_promiscuus_M_contig30_9665_1 and S_promiscuus_M_contig24_7132_1) or (S_promiscuus_M_contig4_12236_1) or (S_promiscuus_M_contig13_2532_1) or (S_promiscuus_M_contig4_12519_1) or (S_promiscuus_M_contig24_7076_1) or (S_promiscuus_M_contig38_11617_1) or (S_promiscuus_M_contig30_9774_1) or (S_promiscuus_M_contig1_298_1) or (S_promiscuus_M_contig33_10507_1) or (S_promiscuus_M_contig4_12676_1) or (S_promiscuus_M_contig30_9772_1) or (S_promiscuus_M_contig36_11190_1) or (S_promiscuus_M_contig2_5060_1) or (S_promiscuus_M_contig41_13077_1) or (S_promiscuus_M_contig40_12822_1) or (S_promiscuus_M_contig39_11912_1) or (S_promiscuus_M_contig4_12012_1) or (S_promiscuus_M_contig2_5215_1) or (S_promiscuus_M_contig24_7138_1 and S_promiscuus_M_contig30_9665_1 and S_promiscuus_M_contig24_7132_1) or (S_promiscuus_M_contig30_9774_1 and S_promiscuus_M_contig30_9772_1 and S_promiscuus_M_contig30_9775_1) or (S_promiscuus_M_contig23_6622_1) or (S_promiscuus_M_contig10_836_1) or (S_promiscuus_M_contig30_9774_1 and S_promiscuus_M_contig30_9772_1) or (S_promiscuus_M_contig59_15886_1) or (S_promiscuus_M_contig20_5896_1 and S_promiscuus_M_contig22_6362_1 and S_promiscuus_M_contig18_4105_1 and S_promiscuus_M_contig28_8083_1) or (S_promiscuus_M_contig18_4311_1) or (S_promiscuus_M_contig8_18058_1) or (S_promiscuus_M_contig3_9548_1) or (S_promiscuus_M_contig20_5911_1) or (S_promiscuus_M_contig11_1440_1) or (S_promiscuus_M_contig30_9773_1) or (S_promiscuus_M_contig19_4570_1) or (S_promiscuus_M_contig33_10406_1) or (S_promiscuus_M_contig37_11382_1) or (S_promiscuus_M_contig24_7138_1) or (S_promiscuus_M_contig37_11383_1) or (S_promiscuus_M_contig3_9477_1) or (S_promiscuus_M_contig8_18396_1) or (S_promiscuus_M_contig33_10506_1) or (S_promiscuus_M_contig43_13315_1) or (S_promiscuus_M_contig56_15714_1) or (S_promiscuus_M_contig4_12253_1) or (S_promiscuus_M_contig13_2447_1) or (S_promiscuus_M_contig4_12011_1) or (S_promiscuus_M_contig2_5484_1) or (S_promiscuus_M_contig5_14376_1)

4. RXN-15561
   an [E2 ubiquitin-conjugating enzyme]-S-ubiquitinyl-L-cysteine + a [protein]-L-lysine → an [E2 ubiquitin-conjugating enzyme]-L-cysteine + a [protein]-N6-monoubiquitinyl-L-lysine + H+  (cytosol)
   Genes: (S_promiscuus_M_contig55_15558_1) or (S_promiscuus_M_contig20_5852_1) or (S_promiscuus_M_contig48_14011_1) or (S_promiscuus_M_contig26_7602_1) or (S_promiscuus_M_contig21_6144_1 and S_promiscuus_M_contig21_6145_1) or (S_promiscuus_M_contig2_5172_1) or (S_promiscuus_M_contig5_14600_1) or (S_promiscuus_M_contig3_8830_1) or (S_promiscuus_M_contig2_5283_1) or (S_promiscuus_M_contig20_5968_1) or (S_promiscuus_M_contig8_18033_1) or (S_promiscuus_M_contig42_13236_1 and S_promiscuus_M_contig9_18888_1) or (S_promiscuus_M_contig10_1206_1) or (S_promiscuus_M_contig8_18231_1) or (S_promiscuus_M_contig37_11363_1) or (S_promiscuus_M_contig27_7832_1) or (S_promiscuus_M_contig14_2909_1) or (S_promiscuus_M_contig4_12017_1) or (S_promiscuus_M_contig6_16500_1) or (S_promiscuus_M_contig19_4631_1) or (S_promiscuus_M_contig33_10433_1) or (S_promiscuus_M_contig29_8565_1) or (S_promiscuus_M_contig71_17639_1 and S_promiscuus_M_contig71_17638_1) or (S_promiscuus_M_contig15_3360_1) or (S_promiscuus_M_contig10_789_1) or (S_promiscuus_M_contig1_560_1) or (S_promiscuus_M_contig33_10407_1) or (S_promiscuus_M_contig32_10340_1) or (S_promiscuus_M_contig67_16923_1) or (S_promiscuus_M_contig58_15829_1) or (S_promiscuus_M_contig10_977_1) or (S_promiscuus_M_contig33_10410_1) or (S_promiscuus_M_contig2_4781_1) or (S_promiscuus_M_contig13_2393_1) or (S_promiscuus_M_contig28_8273_1) or (S_promiscuus_M_contig22_6399_1) or (S_promiscuus_M_contig18_4179_1) or (S_promiscuus_M_contig6_16269_1) or (S_promiscuus_M_contig11_1693_1) or (S_promiscuus_M_contig3_9537_1) or (S_promiscuus_M_contig3_9402_1) or (S_promiscuus_M_contig13_2397_1) or (S_promiscuus_M_contig39_11959_1) or (S_promiscuus_M_contig2_5467_1) or (S_promiscuus_M_contig4_12314_1) or (S_promiscuus_M_contig7_17086_1) or (S_promiscuus_M_contig59_15894_1) or (S_promiscuus_M_contig27_7927_1 and S_promiscuus_M_contig27_7926_1) or (S_promiscuus_M_contig57_15778_1) or (S_promiscuus_M_contig1_448_1) or (S_promiscuus_M_contig35_10994_1) or (S_promiscuus_M_contig3_9122_1) or (S_promiscuus_M_contig52_15286_1) or (S_promiscuus_M_contig20_5869_1) or (S_promiscuus_M_contig5_14869_1) or (S_promiscuus_M_contig6_16552_1) or (S_promiscuus_M_contig2_5559_1) or (S_promiscuus_M_contig4_12522_1) or (S_promiscuus_M_contig9_18888_1) or (S_promiscuus_M_contig4_12262_1) or (S_promiscuus_M_contig53_15415_1) or (S_promiscuus_M_contig18_4288_1) or (S_promiscuus_M_contig9_18949_1) or (S_promiscuus_M_contig27_8042_1) or (S_promiscuus_M_contig2_5585_1) or (S_promiscuus_M_contig46_13846_1) or (S_promiscuus_M_contig25_7470_1) or (S_promiscuus_M_contig7_17327_1) or (S_promiscuus_M_contig4_12012_1) or (S_promiscuus_M_contig24_7086_1) or (S_promiscuus_M_contig26_7757_1) or (S_promiscuus_M_contig42_13236_1) or (S_promiscuus_M_contig14_3077_1) or (S_promiscuus_M_contig26_7515_1) or (S_promiscuus_M_contig32_10190_1) or (S_promiscuus_M_contig23_6703_1) or (S_promiscuus_M_contig7_17227_1 and S_promiscuus_M_contig7_17226_1) or (S_promiscuus_M_contig21_6246_1) or (S_promiscuus_M_contig19_4570_1) or (S_promiscuus_M_contig62_16778_1) or (S_promiscuus_M_contig27_7906_1) or (S_promiscuus_M_contig24_6946_1) or (S_promiscuus_M_contig34_10791_1) or (S_promiscuus_M_contig3_9044_1 and S_promiscuus_M_contig23_6695_1) or (S_promiscuus_M_contig41_12916_1 and S_promiscuus_M_contig41_12917_1) or (S_promiscuus_M_contig5_14374_1) or (S_promiscuus_M_contig13_2182_1) or (S_promiscuus_M_contig2_5420_1) or (S_promiscuus_M_contig62_16774_1) or (S_promiscuus_M_contig4_12155_1) or (S_promiscuus_M_contig4_12307_1) or (S_promiscuus_M_contig11_1719_1) or (S_promiscuus_M_contig28_8317_1) or (S_promiscuus_M_contig21_6144_1) or (S_promiscuus_M_contig2_5234_1) or (S_promiscuus_M_contig5_14303_1) or (S_promiscuus_M_contig13_2526_1) or (S_promiscuus_M_contig13_2183_1) or (S_promiscuus_M_contig3_9113_1) or (S_promiscuus_M_contig18_4173_1) or (S_promiscuus_M_contig8_17892_1) or (S_promiscuus_M_contig43_13393_1) or (S_promiscuus_M_contig1_213_1) or (S_promiscuus_M_contig7_17538_1) or (S_promiscuus_M_contig17_3796_1) or (S_promiscuus_M_contig18_4171_1 and S_promiscuus_M_contig18_4170_1 and S_promiscuus_M_contig18_4331_1) or (S_promiscuus_M_contig23_6695_1) or (S_promiscuus_M_contig10_954_1) or (S_promiscuus_M_contig14_3020_1) or (S_promiscuus_M_contig31_10066_1 and S_promiscuus_M_contig31_10068_1 and S_promiscuus_M_contig31_10069_1) or (S_promiscuus_M_contig15_3116_1) or (S_promiscuus_M_contig27_7926_1) or (S_promiscuus_M_contig9_18818_1) or (S_promiscuus_M_contig2_5182_1) or (S_promiscuus_M_contig3_9044_1) or (S_promiscuus_M_contig4_12131_1) or (S_promiscuus_M_contig7_17004_1) or (S_promiscuus_M_contig5_14265_1) or (S_promiscuus_M_contig4_12076_1) or (S_promiscuus_M_contig45_13596_1) or (S_promiscuus_M_contig20_5899_1) or (S_promiscuus_M_contig14_2679_1) or (S_promiscuus_M_contig3_9112_1) or (S_promiscuus_M_contig22_6425_1) or (S_promiscuus_M_contig71_17639_1) or (S_promiscuus_M_contig51_15166_1) or (S_promiscuus_M_contig13_2599_1 and S_promiscuus_M_contig13_2598_1) or (S_promiscuus_M_contig45_13648_1) or (S_promiscuus_M_contig28_8124_1) or (S_promiscuus_M_contig18_4171_1 and S_promiscuus_M_contig18_4173_1 and S_promiscuus_M_contig18_4170_1 and S_promiscuus_M_contig18_4181_1 and S_promiscuus_M_contig18_4331_1) or (S_promiscuus_M_contig21_6264_1) or (S_promiscuus_M_contig40_12833_1) or (S_promiscuus_M_contig31_10068_1) or (S_promiscuus_M_contig7_17273_1) or (S_promiscuus_M_contig11_1713_1) or (S_promiscuus_M_contig5_14304_1 and S_promiscuus_M_contig5_14302_1) or (S_promiscuus_M_contig22_6468_1) or (S_promiscuus_M_contig4_12155_1 and S_promiscuus_M_contig4_12154_1) or (S_promiscuus_M_contig3_8922_1) or (S_promiscuus_M_contig5_14302_1) or (S_promiscuus_M_contig21_6263_1) or (S_promiscuus_M_contig13_2243_1) or (S_promiscuus_M_contig50_15024_1) or (S_promiscuus_M_contig31_10068_1 and S_promiscuus_M_contig31_10069_1) or (S_promiscuus_M_contig3_8865_1) or (S_promiscuus_M_contig13_2599_1) or (S_promiscuus_M_contig33_10406_1) or (S_promiscuus_M_contig1_116_1) or (S_promiscuus_M_contig31_10045_1) or (S_promiscuus_M_contig4_12331_1) or (S_promiscuus_M_contig5_14536_1) or (S_promiscuus_M_contig4_12305_1) or (S_promiscuus_M_contig7_17371_1) or (S_promiscuus_M_contig6_15961_1) or (S_promiscuus_M_contig8_18029_1) or (S_promiscuus_M_contig58_15815_1) or (S_promiscuus_M_contig17_3796_1 and S_promiscuus_M_contig3_8865_1) or (S_promiscuus_M_contig52_15352_1) or (S_promiscuus_M_contig17_3810_1) or (S_promiscuus_M_contig28_8317_1 and S_promiscuus_M_contig21_6246_1 and S_promiscuus_M_contig23_6695_1 and S_promiscuus_M_contig3_9043_1 and S_promiscuus_M_contig4_12131_1 and S_promiscuus_M_contig3_9044_1) or (S_promiscuus_M_contig7_17329_1 and S_promiscuus_M_contig7_17327_1) or (S_promiscuus_M_contig27_7927_1) or (S_promiscuus_M_contig3_9119_1 and S_promiscuus_M_contig3_9113_1) or (S_promiscuus_M_contig13_2462_1 and S_promiscuus_M_contig13_2461_1) or (S_promiscuus_M_contig4_12292_1) or (S_promiscuus_M_contig26_7741_1) or (S_promiscuus_M_contig36_11190_1) or (S_promiscuus_M_contig4_12262_1 and S_promiscuus_M_contig46_13846_1) or (S_promiscuus_M_contig56_15691_1) or (S_promiscuus_M_contig52_15346_1) or (S_promiscuus_M_contig3_9043_1) or (S_promiscuus_M_contig4_12154_1) or (S_promiscuus_M_contig39_11805_1) or (S_promiscuus_M_contig11_1518_1) or (S_promiscuus_M_contig48_14091_1) or (S_promiscuus_M_contig9_18711_1) or (S_promiscuus_M_contig4_12170_1) or (S_promiscuus_M_contig45_13654_1) or (S_promiscuus_M_contig29_8684_1) or (S_promiscuus_M_contig13_2596_1) or (S_promiscuus_M_contig3_9170_1) or (S_promiscuus_M_contig30_9633_1) or (S_promiscuus_M_contig14_2744_1) or (S_promiscuus_M_contig10_912_1) or (S_promiscuus_M_contig5_14348_1) or (S_promiscuus_M_contig74_17721_1) or (S_promiscuus_M_contig4_12427_1)

5. UBIQUITIN--PROTEIN-LIGASE-RXN
   an [E1 ubiquitin-activating enzyme]-L-cysteine + a [ubiquitin] C-terminal glycine + ATP → diphosphate + an [E1 ubiquitin-activating enzyme]-S-ubiquitinyl-L-cysteine + AMP  (cytosol)
   Genes: (S_promiscuus_M_contig11_1449_1) or (S_promiscuus_M_contig11_1448_1) or (S_promiscuus_M_contig21_6108_1) or (S_promiscuus_M_contig16_3479_1) or (S_promiscuus_M_contig11_1597_1) or (S_promiscuus_M_contig34_10576_1) or (S_promiscuus_M_contig71_17608_1) or (S_promiscuus_M_contig4_12187_1) or (S_promiscuus_M_contig5_14972_1) or (S_promiscuus_M_contig5_14943_1) or (S_promiscuus_M_contig24_7016_1) or (S_promiscuus_M_contig23_6889_1) or (S_promiscuus_M_contig11_1438_1) or (S_promiscuus_M_contig23_6913_1) or (S_promiscuus_M_contig2_5582_1) or (S_promiscuus_M_contig38_11617_1 and S_promiscuus_M_contig35_10893_1) or (S_promiscuus_M_contig53_15424_1) or (S_promiscuus_M_contig22_6459_1) or (S_promiscuus_M_contig26_7641_1) or (S_promiscuus_M_contig5_14773_1 and S_promiscuus_M_contig18_4123_1) or (S_promiscuus_M_contig8_18075_1) or (S_promiscuus_M_contig5_14924_1 and S_promiscuus_M_contig5_14943_1) or (S_promiscuus_M_contig2_5273_1) or (S_promiscuus_M_contig7_17079_1 and S_promiscuus_M_contig7_17077_1) or (S_promiscuus_M_contig8_18079_1) or (S_promiscuus_M_contig86_18590_1) or (S_promiscuus_M_contig5_14396_1) or (S_promiscuus_M_contig5_14696_1) or (S_promiscuus_M_contig4_12441_1)

6. RXN-16314
   an [E1 ubiquitin-activating enzyme]-S-ubiquitinyl-L-cysteine + an [(E3-independent) E2 ubiquitin-conjugating enzyme]-L-cysteine → an [E1 ubiquitin-activating enzyme]-L-cysteine + an [(E3-independent) E2 ubiquitin-conjugating enzyme]-S-ubiquitinyl-L-cysteine  (cytosol)
   Genes: (S_promiscuus_M_contig15_3352_1 and S_promiscuus_M_contig15_3351_1) or (S_promiscuus_M_contig9_19100_1) or (S_promiscuus_M_contig4_12187_1) or (S_promiscuus_M_contig13_2345_1)

7. RXN-16313
   an [(E3-independent) E2 ubiquitin-conjugating enzyme]-S-ubiquitinyl-L-cysteine + a [protein]-L-lysine → a [protein]-N6-monoubiquitinyl-L-lysine + an [(E3-independent) E2 ubiquitin-conjugating enzyme]-L-cysteine + H+  (cytosol)
   Genes: (S_promiscuus_M_contig9_19100_1) or (S_promiscuus_M_contig4_12187_1) or (S_promiscuus_M_contig15_3352_1 and S_promiscuus_M_contig15_3351_1) or (S_promiscuus_M_contig13_2345_1)

Genes: S_promiscuus_M_contig23_6913_1, S_promiscuus_M_contig4_12180_1, S_promiscuus_M_contig14_2905_1, S_promiscuus_M_contig11_1438_1, S_promiscuus_M_contig23_6748_1, S_promiscuus_M_contig53_15424_1, S_promiscuus_M_contig29_8516_1, S_promiscuus_M_contig29_8697_1, S_promiscuus_M_contig26_7641_1, S_promiscuus_M_contig2_4773_1, S_promiscuus_M_contig29_8508_1, S_promiscuus_M_contig74_17705_1, S_promiscuus_M_contig22_6459_1, S_promiscuus_M_contig9_18835_1, S_promiscuus_M_contig35_10980_1, S_promiscuus_M_contig1_330_1, S_promiscuus_M_contig11_1359_1, S_promiscuus_M_contig6_16259_1, S_promiscuus_M_contig5_14396_1, S_promiscuus_M_contig34_10692_1, S_promiscuus_M_contig1_350_1, S_promiscuus_M_contig40_12891_1, S_promiscuus_M_contig7_17319_1, S_promiscuus_M_contig36_11227_1, S_promiscuus_M_contig7_17534_1, S_promiscuus_M_contig31_9985_1, S_promiscuus_M_contig4_12187_1, S_promiscuus_M_contig25_7331_1, S_promiscuus_M_contig34_10793_1, S_promiscuus_M_contig5_14773_1, S_promiscuus_M_contig18_4123_1, S_promiscuus_M_contig3_8954_1, S_promiscuus_M_contig22_6426_1, S_promiscuus_M_contig17_3837_1, S_promiscuus_M_contig20_5707_1, S_promiscuus_M_contig35_10923_1, S_promiscuus_M_contig8_18058_1, S_promiscuus_M_contig21_6067_1, S_promiscuus_M_contig2_5582_1, S_promiscuus_M_contig38_11617_1, S_promiscuus_M_contig35_10893_1, S_promiscuus_M_contig11_1449_1, S_promiscuus_M_contig23_6889_1, S_promiscuus_M_contig34_10576_1, S_promiscuus_M_contig14_2768_1, S_promiscuus_M_contig30_9696_1, S_promiscuus_M_contig30_9665_1, S_promiscuus_M_contig24_7132_1, S_promiscuus_M_contig4_12236_1, S_promiscuus_M_contig2_5377_1, S_promiscuus_M_contig1_299_1, S_promiscuus_M_contig13_2532_1, S_promiscuus_M_contig2_5216_1, S_promiscuus_M_contig13_2166_1, S_promiscuus_M_contig4_12519_1, S_promiscuus_M_contig24_7076_1, S_promiscuus_M_contig33_10509_1, S_promiscuus_M_contig2_5488_1, S_promiscuus_M_contig5_14372_1, S_promiscuus_M_contig30_9774_1, S_promiscuus_M_contig1_298_1, S_promiscuus_M_contig5_14830_1, S_promiscuus_M_contig33_10487_1, S_promiscuus_M_contig33_10507_1, S_promiscuus_M_contig4_12676_1, S_promiscuus_M_contig15_3138_1, S_promiscuus_M_contig30_9772_1, S_promiscuus_M_contig36_11190_1, S_promiscuus_M_contig2_5060_1, S_promiscuus_M_contig2_5215_1, S_promiscuus_M_contig41_13077_1, S_promiscuus_M_contig40_12822_1, S_promiscuus_M_contig14_2766_1, S_promiscuus_M_contig5_14543_1, S_promiscuus_M_contig30_9775_1, S_promiscuus_M_contig39_11912_1, S_promiscuus_M_contig10_1230_1, S_promiscuus_M_contig4_12012_1, S_promiscuus_M_contig24_7138_1, S_promiscuus_M_contig43_13310_1, S_promiscuus_M_contig23_6622_1, S_promiscuus_M_contig4_12292_1, S_promiscuus_M_contig13_2319_1, S_promiscuus_M_contig10_836_1, S_promiscuus_M_contig5_14600_1, S_promiscuus_M_contig59_15886_1, S_promiscuus_M_contig20_5896_1, S_promiscuus_M_contig22_6362_1, S_promiscuus_M_contig18_4105_1, S_promiscuus_M_contig28_8083_1, S_promiscuus_M_contig18_4311_1, S_promiscuus_M_contig3_9548_1, S_promiscuus_M_contig20_5911_1, S_promiscuus_M_contig11_1440_1, S_promiscuus_M_contig30_9773_1, S_promiscuus_M_contig19_4570_1, S_promiscuus_M_contig33_10406_1, S_promiscuus_M_contig37_11382_1, S_promiscuus_M_contig37_11383_1, S_promiscuus_M_contig3_9477_1, S_promiscuus_M_contig8_18396_1, S_promiscuus_M_contig33_10506_1, S_promiscuus_M_contig43_13315_1, S_promiscuus_M_contig27_7853_1, S_promiscuus_M_contig56_15714_1, S_promiscuus_M_contig33_10505_1, S_promiscuus_M_contig4_12253_1, S_promiscuus_M_contig13_2447_1, S_promiscuus_M_contig4_12011_1, S_promiscuus_M_contig2_5484_1, S_promiscuus_M_contig5_14376_1, S_promiscuus_M_contig33_10424_1, S_promiscuus_M_contig23_6635_1, S_promiscuus_M_contig11_1818_1, S_promiscuus_M_contig7_17357_1, S_promiscuus_M_contig33_10538_1, S_promiscuus_M_contig9_18735_1, S_promiscuus_M_contig9_19003_1, S_promiscuus_M_contig9_18732_1, S_promiscuus_M_contig65_16850_1, S_promiscuus_M_contig9_18736_1, S_promiscuus_M_contig23_6842_1, S_promiscuus_M_contig3_8805_1, S_promiscuus_M_contig55_15558_1, S_promiscuus_M_contig20_5852_1, S_promiscuus_M_contig48_14011_1, S_promiscuus_M_contig26_7602_1, S_promiscuus_M_contig21_6144_1, S_promiscuus_M_contig21_6145_1, S_promiscuus_M_contig2_5172_1, S_promiscuus_M_contig3_8830_1, S_promiscuus_M_contig2_5283_1, S_promiscuus_M_contig20_5968_1, S_promiscuus_M_contig8_18033_1, S_promiscuus_M_contig42_13236_1, S_promiscuus_M_contig9_18888_1, S_promiscuus_M_contig10_1206_1, S_promiscuus_M_contig8_18231_1, S_promiscuus_M_contig37_11363_1, S_promiscuus_M_contig27_7832_1, S_promiscuus_M_contig14_2909_1, S_promiscuus_M_contig4_12017_1, S_promiscuus_M_contig6_16500_1, S_promiscuus_M_contig19_4631_1, S_promiscuus_M_contig33_10433_1, S_promiscuus_M_contig29_8565_1, S_promiscuus_M_contig71_17639_1, S_promiscuus_M_contig71_17638_1, S_promiscuus_M_contig15_3360_1, S_promiscuus_M_contig10_789_1, S_promiscuus_M_contig1_560_1, S_promiscuus_M_contig33_10407_1, S_promiscuus_M_contig32_10340_1, S_promiscuus_M_contig67_16923_1, S_promiscuus_M_contig58_15829_1, S_promiscuus_M_contig10_977_1, S_promiscuus_M_contig33_10410_1, S_promiscuus_M_contig2_4781_1, S_promiscuus_M_contig13_2393_1, S_promiscuus_M_contig28_8273_1, S_promiscuus_M_contig22_6399_1, S_promiscuus_M_contig18_4179_1, S_promiscuus_M_contig6_16269_1, S_promiscuus_M_contig11_1693_1, S_promiscuus_M_contig3_9537_1, S_promiscuus_M_contig3_9402_1, S_promiscuus_M_contig13_2397_1, S_promiscuus_M_contig39_11959_1, S_promiscuus_M_contig2_5467_1, S_promiscuus_M_contig4_12314_1, S_promiscuus_M_contig7_17086_1, S_promiscuus_M_contig59_15894_1, S_promiscuus_M_contig27_7927_1, S_promiscuus_M_contig27_7926_1, S_promiscuus_M_contig57_15778_1, S_promiscuus_M_contig1_448_1, S_promiscuus_M_contig35_10994_1, S_promiscuus_M_contig3_9122_1, S_promiscuus_M_contig52_15286_1, S_promiscuus_M_contig20_5869_1, S_promiscuus_M_contig5_14869_1, S_promiscuus_M_contig6_16552_1, S_promiscuus_M_contig2_5559_1, S_promiscuus_M_contig4_12522_1, S_promiscuus_M_contig4_12262_1, S_promiscuus_M_contig53_15415_1, S_promiscuus_M_contig18_4288_1, S_promiscuus_M_contig9_18949_1, S_promiscuus_M_contig27_8042_1, S_promiscuus_M_contig2_5585_1, S_promiscuus_M_contig46_13846_1, S_promiscuus_M_contig25_7470_1, S_promiscuus_M_contig7_17327_1, S_promiscuus_M_contig24_7086_1, S_promiscuus_M_contig26_7757_1, S_promiscuus_M_contig14_3077_1, S_promiscuus_M_contig26_7515_1, S_promiscuus_M_contig32_10190_1, S_promiscuus_M_contig23_6703_1, S_promiscuus_M_contig7_17227_1, S_promiscuus_M_contig7_17226_1, S_promiscuus_M_contig21_6246_1, S_promiscuus_M_contig62_16778_1, S_promiscuus_M_contig27_7906_1, S_promiscuus_M_contig24_6946_1, S_promiscuus_M_contig34_10791_1, S_promiscuus_M_contig3_9044_1, S_promiscuus_M_contig23_6695_1, S_promiscuus_M_contig41_12916_1, S_promiscuus_M_contig41_12917_1, S_promiscuus_M_contig5_14374_1, S_promiscuus_M_contig13_2182_1, S_promiscuus_M_contig2_5420_1, S_promiscuus_M_contig62_16774_1, S_promiscuus_M_contig4_12155_1, S_promiscuus_M_contig4_12307_1, S_promiscuus_M_contig11_1719_1, S_promiscuus_M_contig28_8317_1, S_promiscuus_M_contig2_5234_1, S_promiscuus_M_contig5_14303_1, S_promiscuus_M_contig13_2526_1, S_promiscuus_M_contig13_2183_1, S_promiscuus_M_contig3_9113_1, S_promiscuus_M_contig18_4173_1, S_promiscuus_M_contig8_17892_1, S_promiscuus_M_contig43_13393_1, S_promiscuus_M_contig1_213_1, S_promiscuus_M_contig7_17538_1, S_promiscuus_M_contig17_3796_1, S_promiscuus_M_contig18_4171_1, S_promiscuus_M_contig18_4170_1, S_promiscuus_M_contig18_4331_1, S_promiscuus_M_contig10_954_1, S_promiscuus_M_contig14_3020_1, S_promiscuus_M_contig31_10066_1, S_promiscuus_M_contig31_10068_1, S_promiscuus_M_contig31_10069_1, S_promiscuus_M_contig15_3116_1, S_promiscuus_M_contig9_18818_1, S_promiscuus_M_contig2_5182_1, S_promiscuus_M_contig4_12131_1, S_promiscuus_M_contig7_17004_1, S_promiscuus_M_contig5_14265_1, S_promiscuus_M_contig4_12076_1, S_promiscuus_M_contig45_13596_1, S_promiscuus_M_contig20_5899_1, S_promiscuus_M_contig14_2679_1, S_promiscuus_M_contig3_9112_1, S_promiscuus_M_contig22_6425_1, S_promiscuus_M_contig51_15166_1, S_promiscuus_M_contig13_2599_1, S_promiscuus_M_contig13_2598_1, S_promiscuus_M_contig45_13648_1, S_promiscuus_M_contig28_8124_1, S_promiscuus_M_contig18_4181_1, S_promiscuus_M_contig21_6264_1, S_promiscuus_M_contig40_12833_1, S_promiscuus_M_contig7_17273_1, S_promiscuus_M_contig11_1713_1, S_promiscuus_M_contig5_14304_1, S_promiscuus_M_contig5_14302_1, S_promiscuus_M_contig22_6468_1, S_promiscuus_M_contig4_12154_1, S_promiscuus_M_contig3_8922_1, S_promiscuus_M_contig21_6263_1, S_promiscuus_M_contig13_2243_1, S_promiscuus_M_contig50_15024_1, S_promiscuus_M_contig3_8865_1, S_promiscuus_M_contig1_116_1, S_promiscuus_M_contig31_10045_1, S_promiscuus_M_contig4_12331_1, S_promiscuus_M_contig5_14536_1, S_promiscuus_M_contig4_12305_1, S_promiscuus_M_contig7_17371_1, S_promiscuus_M_contig6_15961_1, S_promiscuus_M_contig8_18029_1, S_promiscuus_M_contig58_15815_1, S_promiscuus_M_contig52_15352_1, S_promiscuus_M_contig17_3810_1, S_promiscuus_M_contig3_9043_1, S_promiscuus_M_contig7_17329_1, S_promiscuus_M_contig3_9119_1, S_promiscuus_M_contig13_2462_1, S_promiscuus_M_contig13_2461_1, S_promiscuus_M_contig26_7741_1, S_promiscuus_M_contig56_15691_1, S_promiscuus_M_contig52_15346_1, S_promiscuus_M_contig39_11805_1, S_promiscuus_M_contig11_1518_1, S_promiscuus_M_contig48_14091_1, S_promiscuus_M_contig9_18711_1, S_promiscuus_M_contig4_12170_1, S_promiscuus_M_contig45_13654_1, S_promiscuus_M_contig29_8684_1, S_promiscuus_M_contig13_2596_1, S_promiscuus_M_contig3_9170_1, S_promiscuus_M_contig30_9633_1, S_promiscuus_M_contig14_2744_1, S_promiscuus_M_contig10_912_1, S_promiscuus_M_contig5_14348_1, S_promiscuus_M_contig74_17721_1, S_promiscuus_M_contig4_12427_1, S_promiscuus_M_contig9_19100_1, S_promiscuus_M_contig15_3352_1, S_promiscuus_M_contig15_3351_1, S_promiscuus_M_contig13_2345_1, S_promiscuus_M_contig11_1448_1, S_promiscuus_M_contig21_6108_1, S_promiscuus_M_contig16_3479_1, S_promiscuus_M_contig11_1597_1, S_promiscuus_M_contig71_17608_1, S_promiscuus_M_contig5_14972_1, S_promiscuus_M_contig5_14943_1, S_promiscuus_M_contig24_7016_1, S_promiscuus_M_contig8_18075_1, S_promiscuus_M_contig5_14924_1, S_promiscuus_M_contig2_5273_1, S_promiscuus_M_contig7_17079_1, S_promiscuus_M_contig7_17077_1, S_promiscuus_M_contig8_18079_1, S_promiscuus_M_contig86_18590_1, S_promiscuus_M_contig5_14696_1, S_promiscuus_M_contig4_12441_1

Subsystem: protein ubiquitination